Pathway: Citrate cycle (TCA cycle) - Afipia carboxidovorans OM4
KEGG pathway oco00020
Organism: Afipia carboxidovorans OM4 (Prokaryotes > Bacteria > Alphaproteobacteria > Afipia)
Projected from a reference pathway through KEGG orthologs, so not all of it need apply to this organism.
Class: Metabolism > Carbohydrate metabolism

The citrate cycle (TCA cycle, Krebs cycle) is an important aerobic pathway for the final steps of the oxidation of carbohydrates and fatty acids. The cycle starts with acetyl-CoA, the activated form of acetate, derived from glycolysis and pyruvate oxidation for carbohydrates and from beta oxidation of fatty acids. The two-carbon acetyl group in acetyl-CoA is transferred to the four-carbon compound of oxaloacetate to form the six-carbon compound of citrate. In a series of reactions two carbons in citrate are oxidized to CO2 and the reaction pathway supplies NADH for use in the oxidative phosphorylation and other metabolic processes. The pathway also supplies important precursor metabolites including 2-oxoglutarate. At the end of the cycle the remaining four-carbon part is transformed back to oxaloacetate. According to the genome sequence data, many organisms seem to lack genes for the full cycle, but contain genes for specific segments.

[Citrate cycle (TCA cycle, Krebs cycle) (module M00009, complete in this genome)]
1) Acetyl-CoA + Oxaloacetate <=> Citrate. Citrate + CoA <=> Acetyl-CoA + H2O + Oxaloacetate (R00351, EC 2.3.3.1, 2.3.3.5). Catalysed by citrate synthase: gltA (OCA4_c20520); 2-methylcitrate synthase: prpC (OCA4_c10230).
2) Citrate <=> Isocitrate. Citrate <=> cis-Aconitate + H2O (R01325, EC 4.2.1.3). Catalysed by aconitate hydratase: acnA (OCA4_c33210). Then: Isocitrate <=> cis-Aconitate + H2O (R01900, EC 4.2.1.3). Catalysed by aconitate hydratase: acnA. Alternatively: Citrate <=> Isocitrate (R01324, EC 4.2.1.3). Catalysed by aconitate hydratase: acnA.
3) Isocitrate => 2-Oxoglutarate. Isocitrate + NADP+ <=> Oxalosuccinate + NADPH + H+ (R01899, EC 1.1.1.42). Catalysed by isocitrate dehydrogenase: icd (OCA4_c25430). Then: Oxalosuccinate <=> 2-Oxoglutarate + CO2 (R00268, EC 1.1.1.42). Catalysed by isocitrate dehydrogenase: icd. Alternatively: Isocitrate + NADP+ <=> 2-Oxoglutarate + CO2 + NADPH + H+ (R00267, EC 1.1.1.42). Catalysed by isocitrate dehydrogenase: icd.
4) 2-Oxoglutarate + Enzyme N6-(lipoyl)lysine => [Dihydrolipoyllysine-residue succinyltransferase] S-succinyldihydrolipoyllysine. 2-Oxoglutarate + Thiamin diphosphate <=> 3-Carboxy-1-hydroxypropyl-ThPP + CO2 (R00621, EC 1.2.4.2). Catalysed by 2-oxoglutarate dehydrogenase E1 component: sucA (OCA4_c33100). Then: 3-Carboxy-1-hydroxypropyl-ThPP + Enzyme N6-(lipoyl)lysine <=> [Dihydrolipoyllysine-residue succinyltransferase] S-succinyldihydrolipoyllysine + Thiamin diphosphate (R03316, EC 1.2.4.2). Catalysed by 2-oxoglutarate dehydrogenase E1 component: sucA. Alternatively: 2-Oxoglutarate + Enzyme N6-(lipoyl)lysine <=> [Dihydrolipoyllysine-residue succinyltransferase] S-succinyldihydrolipoyllysine + CO2 (R01700, EC 1.2.4.2). Catalysed by 2-oxoglutarate dehydrogenase E1 component: sucA.
5) [Dihydrolipoyllysine-residue succinyltransferase] S-succinyldihydrolipoyllysine <=> Succinyl-CoA + Enzyme N6-(dihydrolipoyl)lysine. Succinyl-CoA + Enzyme N6-(dihydrolipoyl)lysine <=> CoA + [Dihydrolipoyllysine-residue succinyltransferase] S-succinyldihydrolipoyllysine (R02570, EC 2.3.1.61). Catalysed by 2-oxoglutarate dehydrogenase E2 component (dihydrolipoamide succinyltransferase): sucB (OCA4_c33090).
6) Enzyme N6-(dihydrolipoyl)lysine <=> Enzyme N6-(lipoyl)lysine. Enzyme N6-(dihydrolipoyl)lysine + NAD+ <=> Enzyme N6-(lipoyl)lysine + NADH + H+ (R07618, EC 1.8.1.4). Catalysed by dihydrolipoyl dehydrogenase: lpd1 (OCA4_c17520), lpd2 (OCA4_c33070).
7) Succinyl-CoA <=> Succinate. ATP + Succinate + CoA <=> ADP + Orthophosphate + Succinyl-CoA (R00405, EC 6.2.1.5). Catalysed by succinyl-CoA synthetase alpha subunit: sucD2 (OCA4_c13360), sucD3 (OCA4_c14960), sucD4 (OCA4_c15060); succinyl-CoA synthetase beta subunit: sucC1 (OCA4_c13350), sucC2 (OCA4_c14950), sucC3 (OCA4_c15070).
8) Succinate <=> Fumarate. Quinone + Succinate <=> Hydroquinone + Fumarate (R02164, EC 1.3.5.1). Catalysed by succinate dehydrogenase flavoprotein subunit: sdhA (OCA4_c02310); succinate dehydrogenase iron-sulfur subunit: sdhB (OCA4_c02300); succinate dehydrogenase cytochrome b subunit: sdhC (OCA4_c02330); succinate dehydrogenase membrane anchor subunit: sdhD (OCA4_c02320).
9) Fumarate <=> (S)-Malate. (S)-Malate <=> Fumarate + H2O (R01082, EC 4.2.1.2). Catalysed by fumarate hydratase, class I: fumA (OCA4_c25690); fumarate hydratase, class II: fumC (OCA4_c26970).
10) (S)-Malate <=> Oxaloacetate. (S)-Malate + NAD+ <=> Oxaloacetate + NADH + H+ (R00342, EC 1.1.1.37). Catalysed by malate dehydrogenase: mdh (OCA4_c33110).

[Pyruvate oxidation, pyruvate => acetyl-CoA (module M00307, complete in this genome)]
1) Pyruvate + Thiamin diphosphate => 2-(alpha-Hydroxyethyl)thiamine diphosphate. Pyruvate + Thiamin diphosphate <=> 2-(alpha-Hydroxyethyl)thiamine diphosphate + CO2 (R00014, EC 1.2.4.1). Catalysed by pyruvate dehydrogenase E1 component subunit alpha: pdhA (OCA4_c17470); pyruvate dehydrogenase E1 component subunit beta: pdhB (OCA4_c17480); pyruvate dehydrogenase E1 component: OCA4_c10070.
2) 2-(alpha-Hydroxyethyl)thiamine diphosphate + Enzyme N6-(lipoyl)lysine <=> [Dihydrolipoyllysine-residue acetyltransferase] S-acetyldihydrolipoyllysine + Thiamin diphosphate (R03270, EC 1.2.4.1). Catalysed by pyruvate dehydrogenase E1 component subunit alpha: pdhA; pyruvate dehydrogenase E1 component subunit beta: pdhB; pyruvate dehydrogenase E1 component: OCA4_c10070.
3) [Dihydrolipoyllysine-residue acetyltransferase] S-acetyldihydrolipoyllysine <=> Acetyl-CoA + Enzyme N6-(dihydrolipoyl)lysine. Acetyl-CoA + Enzyme N6-(dihydrolipoyl)lysine <=> CoA + [Dihydrolipoyllysine-residue acetyltransferase] S-acetyldihydrolipoyllysine (R02569, EC 2.3.1.12). Catalysed by pyruvate dehydrogenase E2 component (dihydrolipoyllysine-residue acetyltransferase): pdhC (OCA4_c17490).
- Alternative to steps 1-3: Pyruvate => Acetyl-CoA. Pyruvate + CoA + NAD+ <=> Acetyl-CoA + CO2 + NADH + H+ (R00209, EC 1.2.1.104). Catalysed by pyruvate dehydrogenase E1 component subunit alpha: pdhA; pyruvate dehydrogenase E1 component subunit beta: pdhB; pyruvate dehydrogenase E1 component: OCA4_c10070; dihydrolipoyl dehydrogenase: lpd1, lpd2; pyruvate dehydrogenase E2 component (dihydrolipoyllysine-residue acetyltransferase): pdhC.
4) Enzyme N6-(dihydrolipoyl)lysine <=> Enzyme N6-(lipoyl)lysine. Reaction R07618 (lpd1, lpd2), as in step 6 of module M00009.

[Further reactions]
- Oxaloacetate => Phosphoenolpyruvate. ATP + Oxaloacetate <=> ADP + Phosphoenolpyruvate + CO2 (R00341, EC 4.1.1.49). Catalysed by phosphoenolpyruvate carboxykinase (ATP): pckA (OCA4_c05690).

[Compounds on the reference map, across all species]
Pyruvate; Acetyl-CoA; 2-Oxoglutarate; Oxaloacetate; Succinate; Thiamin diphosphate; Phosphoenolpyruvate; Succinyl-CoA; Fumarate; (S)-Malate; Citrate; Isocitrate; cis-Aconitate; 2-(alpha-Hydroxyethyl)thiamine diphosphate; Oxalosuccinate; 3-Carboxy-1-hydroxypropyl-ThPP; Enzyme N6-(lipoyl)lysine; Enzyme N6-(dihydrolipoyl)lysine; [Dihydrolipoyllysine-residue succinyltransferase] S-succinyldihydrolipoyllysine; [Dihydrolipoyllysine-residue acetyltransferase] S-acetyldihydrolipoyllysine

[Modules complete in this genome]
- Citrate cycle, first carbon oxidation, oxaloacetate => 2-oxoglutarate (M00010)
- Citrate cycle, second carbon oxidation, 2-oxoglutarate => oxaloacetate (M00011)
- Gluconeogenesis, oxaloacetate => fructose-6P (M00003)
- Citrate cycle (TCA cycle, Krebs cycle) (M00009)
- Pyruvate oxidation, pyruvate => acetyl-CoA (M00307)
- Methylcitrate cycle (M00982)

[Related pathways]
- Glycolysis / Gluconeogenesis; Ascorbate and aldarate metabolism; Fatty acid biosynthesis; Fatty acid degradation; Oxidative phosphorylation; Arginine biosynthesis; Alanine, aspartate and glutamate metabolism; Valine, leucine and isoleucine degradation; Tyrosine metabolism; D-Amino acid metabolism; Glyoxylate and dicarboxylate metabolism
